One subsystem of AGORA2 Oscillibacter ruminantium GH1, a genome-scale metabolic model of Oscillibacter ruminantium GH1, version 2.01: 6 reactions and 3 genes.
Reactions are grouped by the subsystem they have in other AGORA2 strains.

1. Amylomaltase (maltotriose), EC 2.4.1.25
   Maltose + maltotriose → D-glucose + Maltotetraose  (cytoplasm)
   Genes: ON16_RS01590
   MetaNetX MNXR94163

2. Amylomaltase (maltotetraose), EC 2.4.1.25
   Maltose + Maltotetraose → D-glucose + maltopentaose  (cytoplasm)
   Genes: ON16_RS01590
   MetaNetX MNXR94164

3. Amylomaltase (maltopentaose), EC 2.4.1.25
   Maltose + maltopentaose → D-glucose + Maltohexaose  (cytoplasm)
   Genes: ON16_RS01590
   MetaNetX MNXR94165

4. Amylomaltase (maltohexaose), EC 2.4.1.25
   Maltose + Maltohexaose → D-glucose + maltoheptaose  (cytoplasm)
   Genes: ON16_RS01590
   MetaNetX MNXR94166

5. glycogen synthase (ADPGlc), EC 2.4.1.21
   ADP alpha-D-glucoside(2-) → ADP + Glycogen + H+  (cytoplasm)
   Genes: ON16_RS12665
   MetaNetX MNXR80378

6. glycogen phosphorylase
   Glycogen + phosphate → D-Glucose 1-phosphate  (cytoplasm)
   Genes: ON16_RS12670
   MetaNetX MNXR93939

Genes: ON16_RS01590, ON16_RS12670, ON16_RS12665

Subsystem: Starch and sucrose metabolism